Glycolysis / Gluconeogenesis in Tetragenococcus solitarius NBRC 100494
Subsystem of EMBL GEMs Tetragenococcus solitarius NBRC 100494, a genome-scale metabolic model of Tetragenococcus solitarius NBRC 100494. It holds 20 reactions and 35 genes.
The model file names no subsystems; reactions are grouped by the subsystem or pathway that their identifiers have in BiGG, VMH, KEGG or MetaCyc, so a group may be only a fragment of its pathway.

1. Enolase (ENO), EC 4.2.1.11
   D-Glycerate 2-phosphate ⇌ H2O + Phosphoenolpyruvate  (cytosol)
   Genes: WP_068707272.1 or WP_068710373.1

2. Pyruvate kinase (PYK), EC 2.7.1.40
   ADP + H+ + Phosphoenolpyruvate → ATP + Pyruvate  (cytosol)
   Genes: WP_068709879.1

3. L-lactate dehydrogenase (LDH_L), EC 1.1.1.27
   L-Lactate + NAD+ ⇌ H+ + NADH + Pyruvate  (cytosol)
   Genes: WP_061841296.1 or WP_068708054.1 or WP_068708982.1

4. Pyruvate dehydrogenase (PDH), EC 2.3.1.12
   CoA + NAD+ + Pyruvate → Acetyl-CoA + CO2 + NADH  (cytosol)
   Genes: (WP_068706652.1 and WP_068706654.1 and WP_068706656.1) or (WP_068706652.1 and WP_068706654.1 and WP_068706656.1 and WP_068706657.1)

5. Glycine-cleavage complex (GCCc), EC 1.8.1.4
   NAD+ + Dihydrolipolprotein → H+ + NADH + Lipoylprotein  (cytosol)
   Genes: WP_068706652.1

6. Phosphoglycerate mutase (PGM), EC 5.4.2.12
   D-Glycerate 2-phosphate ⇌ 3-Phospho-D-glycerate  (cytosol)
   Genes: WP_068707342.1 or WP_068708493.1 or WP_068708633.1 or WP_068710315.1 or WP_068710433.1

7. Phosphoglycerate kinase (PGK), EC 2.7.2.3
   3-Phospho-D-glycerate + ATP ⇌ 3-Phospho-D-glyceroyl phosphate + ADP  (cytosol)
   Genes: WP_068710377.1

8. Glyceraldehyde-3-phosphate dehydrogenase (GAPD), EC 1.2.1.59
   Glyceraldehyde 3-phosphate + NAD+ + Phosphate ⇌ 3-Phospho-D-glyceroyl phosphate + H+ + NADH  (cytosol)
   Genes: WP_068710379.1

9. Fructose-bisphosphate aldolase (FBA), EC 4.1.2.13
   D-Fructose 1,6-bisphosphate ⇌ Dihydroxyacetone phosphate + Glyceraldehyde 3-phosphate  (cytosol)
   Genes: WP_068708874.1 or WP_068708904.1 or WP_068709755.1 or WP_068710085.1

10. Triose-phosphate isomerase (TPI), EC 5.3.1.1
   Dihydroxyacetone phosphate ⇌ Glyceraldehyde 3-phosphate  (cytosol)
   Genes: WP_068710089.1 or WP_068710375.1

11. Fructose-bisphosphatase (FBP), EC 3.1.3.11
   D-Fructose 1,6-bisphosphate + H2O → D-Fructose 6-phosphate + Phosphate  (cytosol)
   Genes: WP_068708356.1

12. Phosphofructokinase (PFK), EC 2.7.1.11
   ATP + D-Fructose 6-phosphate → ADP + D-Fructose 1,6-bisphosphate + H+  (cytosol)
   Genes: WP_068709880.1

13. Glucose-6-phosphate isomerase (PGI), EC 5.3.1.9
   D-Glucose 6-phosphate ⇌ D-Fructose 6-phosphate  (cytosol)
   Genes: WP_068709438.1 or WP_068710483.1

14. Glucose-6-phosphate phosphatase (G6PP), EC 3.1.3.9
   D-Glucose 6-phosphate + H2O → D-Glucose + Phosphate  (cytosol)
   Genes: WP_068707694.1

15. Hexokinase (D-glucose:ATP) (HEX1), EC 2.7.1.2
   ATP + D-Glucose → ADP + D-Glucose 6-phosphate + H+  (cytosol)
   Genes: WP_068709949.1

16. 1,4-alpha-glucan branching enzyme (glycogen -> bglycogen) (GLBRAN2), EC 2.4.1.18
   Glycogen → Branching glycogen  (cytosol)
   Genes: WP_068706708.1

17. Glycogen debranching enzyme (bglycogen -> glycogen) (GLDBRAN2), EC 2.4.1.18
   Branching glycogen → Glycogen  (cytosol)

18. Glycogen phosphorylase (GLCP)
   Glycogen + Phosphate → D-Glucose 1-phosphate  (cytosol)
   Genes: WP_068706701.1 or WP_068706708.1

19. Glucose-1-phosphate adenylyltransferase (GLGC), EC 2.7.7.27
   ATP + D-Glucose 1-phosphate + H+ → ADPglucose + Diphosphate  (cytosol)
   Genes: WP_068706706.1 or WP_068708641.1 or WP_083498212.1

20. Glycogen synthase (ADPGlc) (GLCS1), EC 2.4.1.21
   ADPglucose → ADP + Glycogen + H+  (cytosol)
   Genes: WP_068706702.1

Genes: WP_068707272.1, WP_068710373.1, WP_068708874.1, WP_068708904.1, WP_068709755.1, WP_068710085.1, WP_068708356.1, WP_068707694.1, WP_068710379.1, WP_068706652.1, WP_068706708.1, WP_068706701.1, WP_068706702.1, WP_068706706.1, WP_068708641.1, WP_083498212.1, WP_068709949.1, WP_061841296.1, WP_068708054.1, WP_068708982.1, WP_068706654.1, WP_068706656.1, WP_068706657.1, WP_068709880.1, WP_068709438.1, WP_068710483.1, WP_068710377.1, WP_068707342.1, WP_068708493.1, WP_068708633.1, WP_068710315.1, WP_068710433.1, WP_068709879.1, WP_068710089.1, WP_068710375.1